A KEGG organism pathway
Organism: Streptomyces phaeoluteigriseus (Prokaryotes > Bacteria > Actinomycetota > Streptomyces)
Derived from the reference map by orthology, which does not show that the pathway is active here.

Reaction sequence 1:
Step 1: L-Glutamate => 4-Aminobutanoate. L-Glutamate <=> 4-Aminobutanoate + CO2 (R00261, EC 4.1.1.15). Catalysed by glutamate decarboxylase: NFX46_02335.
Step 2: 4-Aminobutanoate <=> Succinate semialdehyde. 4-Aminobutanoate + 2-Oxoglutarate <=> Succinate semialdehyde + L-Glutamate (R01648, EC 2.6.1.19). Catalysed by 4-aminobutyrate aminotransferase: NFX46_10915; 4-aminobutyrate aminotransferase / (S)-3-amino-2-methylpropionate transaminase / 5-aminovalerate transaminase: gabT (NFX46_08250).
Step 3: Succinate semialdehyde => Succinate. Succinate semialdehyde + NAD+ + H2O <=> Succinate + NADH + H+ (R00713, EC 1.2.1.16). Catalysed by succinate-semialdehyde dehydrogenase / glutarate-semialdehyde dehydrogenase: NFX46_13065, NFX46_26330, NFX46_04190. Alternatively: Succinate semialdehyde + NADP+ + H2O <=> Succinate + NADPH + H+ (R00714, EC 1.2.1.16, 1.2.1.79). Catalysed by succinate-semialdehyde dehydrogenase / glutarate-semialdehyde dehydrogenase: NFX46_13065, NFX46_26330, NFX46_04190.

Reaction sequence 2 (genes listed for only part of it):
Step 1: Acetyl-CoA <=> Acetoacetyl-CoA. 2 Acetyl-CoA <=> CoA + Acetoacetyl-CoA (R00238, EC 2.3.1.9). Catalysed by acetyl-CoA C-acetyltransferase: NFX46_12530, NFX46_16995, NFX46_17985, NFX46_24125, NFX46_30880, NFX46_32460, NFX46_36270, NFX46_06845.
Step 2: Acetoacetyl-CoA + Acetyl-CoA => (S)-3-Hydroxy-3-methylglutaryl-CoA. Reaction R01978. No gene is listed for this step.
Step 3: (S)-3-Hydroxy-3-methylglutaryl-CoA => Acetoacetate + Acetyl-CoA. (S)-3-Hydroxy-3-methylglutaryl-CoA <=> Acetyl-CoA + Acetoacetate (R01360, EC 4.1.3.4). Catalysed by hydroxymethylglutaryl-CoA lyase: NFX46_34835.
Step 4: Acetoacetate <=> (R)-3-Hydroxybutanoate. (R)-3-Hydroxybutanoate + NAD+ <=> Acetoacetate + NADH + H+ (R01361, EC 1.1.1.30). Catalysed by 3-hydroxybutyrate dehydrogenase: NFX46_25070.
Step 5: From the product of step 3: Acetoacetate => Acetone. Reaction R01366. No gene is listed for this step.

Further reactions:
  Acetoacetate <=> Acetoacetyl-CoA. Succinyl-CoA + Acetoacetate <=> Succinate + Acetoacetyl-CoA (R00410, EC 2.8.3.5). Catalysed by 3-oxoacid CoA-transferase subunit A: NFX46_12370, NFX46_23280; 3-oxoacid CoA-transferase subunit B: NFX46_12365, NFX46_23285.
  Acetoacetate => Acetoacetyl-CoA. ATP + Acetoacetate + CoA <=> AMP + Diphosphate + Acetoacetyl-CoA (R01357, EC 6.2.1.16). Catalysed by acetoacetyl-CoA synthetase: NFX46_23115, NFX46_27400.
  Propan-2-ol <=> Acetone. Propan-2-ol + NAD+ <=> Acetone + NADH + H+ (R10703, EC 1.1.1.-). Catalysed by NAD+-dependent secondary alcohol dehydrogenase Adh1: NFX46_21950.
  Succinate <=> Fumarate. Quinone + Succinate <=> Hydroquinone + Fumarate (R02164, EC 1.3.5.1). Catalysed by succinate dehydrogenase flavoprotein subunit: NFX46_13725, sdhA (NFX46_04555), NFX46_05555; succinate dehydrogenase iron-sulfur subunit: NFX46_13730, NFX46_04550, NFX46_05550; succinate dehydrogenase cytochrome b subunit: NFX46_13720, sdhC (NFX46_04565); succinate dehydrogenase membrane anchor subunit: NFX46_04560.
  Pyruvate => (S)-2-Acetolactate. (S)-2-Acetolactate + CO2 <=> 2 Pyruvate (R00226, EC 2.2.1.6). Catalysed by acetolactate synthase I/II/III large subunit: NFX46_34775, NFX46_07450; acetolactate synthase I/III small subunit: ilvN (NFX46_07455).
  Pyruvate => Acetyl-CoA. 2 Reduced ferredoxin + Acetyl-CoA + CO2 + 2 H+ <=> 2 Oxidized ferredoxin + Pyruvate + CoA (R01196, EC 1.2.7.11). Catalysed by 2-oxoglutarate/2-oxoacid ferredoxin oxidoreductase subunit alpha: NFX46_03405; 2-oxoglutarate/2-oxoacid ferredoxin oxidoreductase subunit beta: NFX46_03400.
  Crotonoyl-CoA <=> (S)-3-Hydroxybutanoyl-CoA. (S)-3-Hydroxybutanoyl-CoA <=> Crotonoyl-CoA + H2O (R03026, EC 4.2.1.17). Catalysed by enoyl-CoA hydratase: NFX46_07180; 3-hydroxyacyl-CoA dehydrogenase / enoyl-CoA hydratase / 3-hydroxybutyryl-CoA epimerase: NFX46_12535, NFX46_17000.
  (S)-3-Hydroxybutanoyl-CoA <=> Acetoacetyl-CoA. (S)-3-Hydroxybutanoyl-CoA + NAD+ <=> Acetoacetyl-CoA + NADH + H+ (R01975, EC 1.1.1.35). Catalysed by 3-hydroxyacyl-CoA dehydrogenase / enoyl-CoA hydratase / 3-hydroxybutyryl-CoA epimerase: NFX46_12535, NFX46_17000.
  (S)-3-Hydroxybutanoyl-CoA <=> Acetoacetyl-CoA. (S)-3-Hydroxybutanoyl-CoA + NADP+ <=> Acetoacetyl-CoA + NADPH + H+ (R01976, EC 1.1.1.157). Catalysed by 3-hydroxybutyryl-CoA dehydrogenase: NFX46_28470, NFX46_00235, NFX46_11085.
  (S)-3-Hydroxybutanoyl-CoA <=> (R)-3-Hydroxybutanoyl-CoA (R03276, EC 5.1.2.3). Catalysed by 3-hydroxyacyl-CoA dehydrogenase / enoyl-CoA hydratase / 3-hydroxybutyryl-CoA epimerase: NFX46_12535, NFX46_17000.
  Crotonoyl-CoA => Butanoyl-CoA. Butanoyl-CoA + NADP+ <=> Crotonoyl-CoA + NADPH + H+ (R09738, EC 1.3.1.86). Catalysed by crotonyl-CoA reductase: ccrA (NFX46_11075).

Compounds on the reference map, across all species:
Pyruvate; Acetyl-CoA; L-Glutamate; 2-Oxoglutarate; Succinate; Succinyl-CoA; Fumarate; Methanol; Butanoyl-CoA; Acetoacetate; Acetone; Succinate semialdehyde; Butanoic acid; Acetoacetyl-CoA; 4-Aminobutanoate; (S)-3-Hydroxy-3-methylglutaryl-CoA; (R)-Malate; Diacetyl; (R)-Acetoin; Crotonoyl-CoA; 4-Hydroxybutanoic acid; (R)-3-Hydroxybutanoate; (S)-3-Hydroxybutanoyl-CoA; Maleic acid; Butanal; (S)-Acetoin; Propan-2-ol; Vinylacetyl-CoA; Glutaconyl-1-CoA; Butanoylphosphate; 2-Hydroxyglutarate; (R,R)-Butane-2,3-diol; (S,S)-Butane-2,3-diol; 2-Hydroxyglutaryl-CoA; (R)-3-Hydroxybutanoyl-CoA; (R)-3-((R)-3-Hydroxybutanoyloxy)butanoate; (S)-2-Acetolactate; 1-Butanol; Poly-beta-hydroxybutyrate; 3-Butynoate; 3-Butyn-1-al; 3-Butyn-1-ol; 4-Hydroxybutyryl-CoA; Methyl acetate; meso-2,3-Butanediol; Propane; Butane

This pathway is Butanoate metabolism - Streptomyces phaeoluteigriseus.
KEGG pathway sphw00650
Class: Metabolism > Carbohydrate metabolism

Modules complete in this genome:
  GABA (gamma-Aminobutyrate) shunt (M00027)

Related pathways:
  Glycolysis / Gluconeogenesis; Citrate cycle (TCA cycle); Alanine, aspartate and glutamate metabolism; Arginine and proline metabolism; Pyruvate metabolism; Vitamin B6 metabolism; Biosynthesis of type II polyketide backbone
